# Arginine biosynthesis - Phalacrocorax aristotelis (European shag)
KEGG pathway parx00220
Organism: Phalacrocorax aristotelis (European shag) (Eukaryotes > Animals > Birds > other Neoaves)
Projected from a reference pathway through KEGG orthologs, so not all of it need apply to this organism.
Only part of this genome's gene assignments is listed here.
Class: Metabolism > Amino acid metabolism

Urea cycle (module M00029, partly present)
(1) Ammonia => Carbamoyl phosphate. 2 ATP + Ammonia + CO2 + H2O <=> 2 ADP + Orthophosphate + Carbamoyl phosphate (R00149, EC 6.3.4.16). Catalysed by carbamoyl-phosphate synthase (ammonia): CPS1 (142057646).
(2) Carbamoyl phosphate + L-Ornithine => L-Citrulline. Carbamoyl phosphate + L-Ornithine <=> Orthophosphate + L-Citrulline (R01398, EC 2.1.3.3). Catalysed by ornithine carbamoyltransferase: OTC (142059344).
(3) L-Citrulline + L-Aspartate => N-(L-Arginino)succinate. ATP + L-Citrulline + L-Aspartate <=> AMP + Diphosphate + N-(L-Arginino)succinate (R01954, EC 6.3.4.5). Catalysed by argininosuccinate synthase: ASS1 (142065800).
(4) N-(L-Arginino)succinate => L-Arginine + Fumarate. Reaction R01086.
(5) L-Arginine => L-Ornithine + Urea. L-Arginine + H2O <=> L-Ornithine + Urea (R00551, EC 3.5.3.1). Catalysed by arginase: ARG2 (142061757).

Ornithine-ammonia cycle (module M00978, partly present)
(1) Ammonia => L-Glutamine. ATP + L-Glutamate + Ammonia <=> ADP + Orthophosphate + L-Glutamine (R00253, EC 6.3.1.2). Catalysed by glutamine synthetase: GLUL (142058919), 142065611.
(2) L-Glutamine => Carbamoyl phosphate. 2 ATP + L-Glutamine + HCO3- + H2O <=> 2 ADP + Orthophosphate + L-Glutamate + Carbamoyl phosphate (R00575, EC 6.3.5.5). Catalysed by carbamoyl-phosphate synthase / aspartate carbamoyltransferase / dihydroorotase: CAD (142054158).
(3) Carbamoyl phosphate => L-Citrulline. Reaction R01398 (OTC), as in step 2 of module M00029.
(4) L-Citrulline => N-(L-Arginino)succinate. Reaction R01954 (ASS1), as in step 3 of module M00029.
(5) N-(L-Arginino)succinate => L-Arginine. Reaction R01086.
(6) L-Arginine => CO2 + Ammonia. Reaction R13308.

Further reactions
- N-Acetylornithine => L-Ornithine. N-Acetylornithine + H2O <=> Acetate + L-Ornithine (R00669, EC 3.5.1.14). Catalysed by aminoacylase: ACY1 (142058679).
- L-Glutamate <=> Ammonia. L-Glutamate + NAD+ + H2O <=> 2-Oxoglutarate + Ammonia + NADH + H+ (R00243, EC 1.4.1.3). Catalysed by glutamate dehydrogenase (NAD(P)+): GLUD1 (142064403).
- L-Glutamate <=> Ammonia. L-Glutamate + NADP+ + H2O <=> 2-Oxoglutarate + Ammonia + NADPH + H+ (R00248, EC 1.4.1.3). Catalysed by glutamate dehydrogenase (NAD(P)+): GLUD1.
- L-Arginine <=> L-Citrulline. 2 L-Arginine + 4 Oxygen + 3 NADPH + 3 H+ <=> 2 Nitric oxide + 2 L-Citrulline + 3 NADP+ + 4 H2O (R00557, EC 1.14.13.39). Catalysed by nitric-oxide synthase, brain: NOS1 (142064669); nitric-oxide synthase, inducible: NOS2 (142066030); nitric-oxide synthase, endothelial: NOS3 (142052289).
- L-Glutamine => Ammonia. L-Glutamine + H2O <=> L-Glutamate + Ammonia (R00256, EC 3.5.1.2, 6.3.5.5). Catalysed by glutaminase: GLS (142057601); carbamoyl-phosphate synthase / aspartate carbamoyltransferase / dihydroorotase: CAD.
- 2-Oxoglutarate => L-Glutamate. L-Alanine + 2-Oxoglutarate <=> Pyruvate + L-Glutamate (R00258, EC 2.6.1.2). Catalysed by alanine transaminase: 142053827, GPT2 (142061025).
- 2-Oxoglutarate => L-Glutamate. L-Aspartate + 2-Oxoglutarate <=> Oxaloacetate + L-Glutamate (R00355, EC 2.6.1.1). Catalysed by aspartate aminotransferase, mitochondrial: GOT2 (142061153).
